Organism: Amborella trichopoda
Source: PlantRegMap
Method: promoter scan with the factor's binding motif, no further support

Genes with the motif in their promoter (115):
evm_27.TU.AmTr_v1.0_scaffold00036.61, evm_27.TU.AmTr_v1.0_scaffold00177.26, evm_27.TU.AmTr_v1.0_scaffold00021.251, evm_27.TU.AmTr_v1.0_scaffold00022.54, evm_27.TU.AmTr_v1.0_scaffold00013.187, evm_27.TU.AmTr_v1.0_scaffold00070.101, evm_27.TU.AmTr_v1.0_scaffold00040.285, evm_27.TU.AmTr_v1.0_scaffold00011.157, evm_27.TU.AmTr_v1.0_scaffold00026.65, evm_27.TU.AmTr_v1.0_scaffold00081.55, evm_27.TU.AmTr_v1.0_scaffold00079.53, evm_27.TU.AmTr_v1.0_scaffold00049.101, evm_27.TU.AmTr_v1.0_scaffold00012.298, evm_27.TU.AmTr_v1.0_scaffold00012.222, evm_27.TU.AmTr_v1.0_scaffold00022.21, evm_27.TU.AmTr_v1.0_scaffold00095.28, evm_27.TU.AmTr_v1.0_scaffold00092.80, evm_27.TU.AmTr_v1.0_scaffold00024.347, evm_27.TU.AmTr_v1.0_scaffold00001.431, evm_27.TU.AmTr_v1.0_scaffold00134.39, evm_27.TU.AmTr_v1.0_scaffold00459.2, evm_27.TU.AmTr_v1.0_scaffold00019.48, evm_27.TU.AmTr_v1.0_scaffold00016.49, evm_27.TU.AmTr_v1.0_scaffold00003.64, evm_27.TU.AmTr_v1.0_scaffold00077.132,
evm_27.TU.AmTr_v1.0_scaffold00001.380, evm_27.TU.AmTr_v1.0_scaffold00017.109, evm_27.TU.AmTr_v1.0_scaffold00043.31, evm_27.TU.AmTr_v1.0_scaffold00032.215, evm_27.TU.AmTr_v1.0_scaffold00027.56, evm_27.TU.AmTr_v1.0_scaffold00049.234, evm_27.TU.AmTr_v1.0_scaffold00056.1, evm_27.TU.AmTr_v1.0_scaffold00103.92, evm_27.TU.AmTr_v1.0_scaffold00090.19, evm_27.TU.AmTr_v1.0_scaffold00171.36, evm_27.TU.AmTr_v1.0_scaffold00058.28, evm_27.TU.AmTr_v1.0_scaffold00140.17, evm_27.TU.AmTr_v1.0_scaffold00021.85, evm_27.TU.AmTr_v1.0_scaffold00047.29, evm_27.TU.AmTr_v1.0_scaffold01423.1, evm_27.TU.AmTr_v1.0_scaffold00175.12, evm_27.TU.AmTr_v1.0_scaffold00034.69, evm_27.TU.AmTr_v1.0_scaffold00019.124, evm_27.TU.AmTr_v1.0_scaffold00036.45, evm_27.TU.AmTr_v1.0_scaffold00070.30, evm_27.TU.AmTr_v1.0_scaffold00066.223, evm_27.TU.AmTr_v1.0_scaffold00077.99, evm_27.TU.AmTr_v1.0_scaffold00059.191, evm_27.TU.AmTr_v1.0_scaffold00111.116, evm_27.TU.AmTr_v1.0_scaffold00080.28,
evm_27.TU.AmTr_v1.0_scaffold00007.157, evm_27.TU.AmTr_v1.0_scaffold00040.7, evm_27.TU.AmTr_v1.0_scaffold00080.30, evm_27.TU.AmTr_v1.0_scaffold00118.6, evm_27.TU.AmTr_v1.0_scaffold00005.171, evm_27.TU.AmTr_v1.0_scaffold00079.5, evm_27.TU.AmTr_v1.0_scaffold00070.50, evm_27.TU.AmTr_v1.0_scaffold00041.221, evm_27.TU.AmTr_v1.0_scaffold00064.19, evm_27.TU.AmTr_v1.0_scaffold00022.275, evm_27.TU.AmTr_v1.0_scaffold00078.86, evm_27.TU.AmTr_v1.0_scaffold00115.5, evm_27.TU.AmTr_v1.0_scaffold00011.75, evm_27.TU.AmTr_v1.0_scaffold00153.39, evm_27.TU.AmTr_v1.0_scaffold00060.18, evm_27.TU.AmTr_v1.0_scaffold00091.41, evm_27.TU.AmTr_v1.0_scaffold00009.324, evm_27.TU.AmTr_v1.0_scaffold00087.53, evm_27.TU.AmTr_v1.0_scaffold00445.1, evm_27.TU.AmTr_v1.0_scaffold00045.41, evm_27.TU.AmTr_v1.0_scaffold00126.47, evm_27.TU.AmTr_v1.0_scaffold00008.235, evm_27.TU.AmTr_v1.0_scaffold00041.14, evm_27.TU.AmTr_v1.0_scaffold00003.252, evm_27.TU.AmTr_v1.0_scaffold00109.90,
evm_27.TU.AmTr_v1.0_scaffold00038.8, evm_27.TU.AmTr_v1.0_scaffold00029.298, evm_27.TU.AmTr_v1.0_scaffold00041.256, evm_27.TU.AmTr_v1.0_scaffold00019.106, evm_27.TU.AmTr_v1.0_scaffold00114.58, evm_27.TU.AmTr_v1.0_scaffold00099.133, evm_27.TU.AmTr_v1.0_scaffold00041.21, evm_27.TU.AmTr_v1.0_scaffold00083.29, evm_27.TU.AmTr_v1.0_scaffold04785.2, evm_27.TU.AmTr_v1.0_scaffold00016.120, evm_27.TU.AmTr_v1.0_scaffold00076.29, evm_27.TU.AmTr_v1.0_scaffold00070.39, evm_27.TU.AmTr_v1.0_scaffold00007.188, evm_27.TU.AmTr_v1.0_scaffold00009.352, evm_27.TU.AmTr_v1.0_scaffold00129.53, evm_27.TU.AmTr_v1.0_scaffold00009.317, evm_27.TU.AmTr_v1.0_scaffold00106.90, evm_27.TU.AmTr_v1.0_scaffold05646.1, evm_27.TU.AmTr_v1.0_scaffold00142.45, evm_27.TU.AmTr_v1.0_scaffold00045.169, evm_27.TU.AmTr_v1.0_scaffold00178.10, evm_27.TU.AmTr_v1.0_scaffold00001.409, evm_27.TU.AmTr_v1.0_scaffold05480.1, evm_27.TU.AmTr_v1.0_scaffold00009.10, evm_27.TU.AmTr_v1.0_scaffold00016.228,
evm_27.TU.AmTr_v1.0_scaffold00003.91, evm_27.TU.AmTr_v1.0_scaffold00019.191, evm_27.TU.AmTr_v1.0_scaffold00021.104, evm_27.TU.AmTr_v1.0_scaffold00054.39, evm_27.TU.AmTr_v1.0_scaffold00007.319, evm_27.TU.AmTr_v1.0_scaffold00197.13, evm_27.TU.AmTr_v1.0_scaffold00002.361, evm_27.TU.AmTr_v1.0_scaffold00085.45, evm_27.TU.AmTr_v1.0_scaffold00058.29, evm_27.TU.AmTr_v1.0_scaffold00023.248, evm_27.TU.AmTr_v1.0_scaffold00156.45, evm_27.TU.AmTr_v1.0_scaffold00135.52, evm_27.TU.AmTr_v1.0_scaffold00007.86, evm_27.TU.AmTr_v1.0_scaffold00009.323, evm_27.TU.AmTr_v1.0_scaffold00005.138

Regulon: evm_27.TU.AmTr_v1.0_scaffold00045.66 targets
